Organism: Eragrostis tef
Source: PlantRegMap (part 1 of 7)
Method: promoter scan with the factor's binding motif, no further support

Genes with the motif in their promoter (5210):
maker-scaffold7963-snap-gene-0.39, maker-scaffold110-augustus-gene-0.20, maker-scaffold2368-augustus-gene-0.29, augustus_masked-scaffold8816-abinit-gene-0.4, maker-scaffold8850-snap-gene-0.3, maker-scaffold11190-snap-gene-0.43, maker-scaffold1543-snap-gene-0.49, maker-scaffold3958-snap-gene-2.32, maker-scaffold489-snap-gene-2.62, maker-scaffold3379-snap-gene-1.13, maker-scaffold10390-snap-gene-0.24, maker-scaffold4820-augustus-gene-0.4, maker-scaffold1433-snap-gene-3.34, augustus_masked-scaffold1395-abinit-gene-0.1, maker-scaffold5283-snap-gene-0.42, maker-scaffold1290-snap-gene-1.37, augustus_masked-scaffold35-abinit-gene-1.3, maker-scaffold8878-snap-gene-0.27, maker-scaffold99-augustus-gene-1.41, maker-scaffold5623-augustus-gene-0.17, maker-scaffold5018-snap-gene-1.43, maker-scaffold1770-snap-gene-2.25, maker-scaffold1285-augustus-gene-0.27, snap_masked-scaffold1966-abinit-gene-0.12, snap_masked-scaffold3429-abinit-gene-0.24,
snap_masked-scaffold5286-abinit-gene-0.23, maker-scaffold9829-snap-gene-0.10, maker-scaffold2654-snap-gene-1.49, maker-scaffold5709-snap-gene-0.41, maker-scaffold4778-augustus-gene-0.15, maker-scaffold12196-snap-gene-0.30, maker-scaffold4053-augustus-gene-0.38, snap_masked-scaffold8-abinit-gene-0.19, augustus_masked-scaffold16025-abinit-gene-0.7, maker-scaffold2052-snap-gene-0.44, maker-scaffold13848-snap-gene-0.11, maker-scaffold1197-snap-gene-1.49, maker-scaffold1275-snap-gene-1.40, maker-scaffold2745-snap-gene-1.13, maker-scaffold64-augustus-gene-0.17, maker-scaffold1728-snap-gene-1.38, maker-scaffold6533-snap-gene-0.52, maker-scaffold3896-snap-gene-0.31, augustus_masked-scaffold1418-abinit-gene-1.3, snap_masked-scaffold8564-abinit-gene-0.34, maker-scaffold3764-snap-gene-0.40, maker-scaffold655-snap-gene-0.32, maker-scaffold146-snap-gene-0.38, snap_masked-scaffold1550-abinit-gene-0.13, maker-scaffold8549-augustus-gene-0.35,
maker-scaffold3483-augustus-gene-1.27, maker-scaffold6042-snap-gene-0.48, maker-scaffold3047-snap-gene-0.45, snap_masked-scaffold9912-abinit-gene-0.10, maker-scaffold2871-augustus-gene-1.37, maker-scaffold7989-augustus-gene-0.43, maker-scaffold5661-snap-gene-0.9, snap_masked-scaffold762-abinit-gene-0.17, maker-scaffold1794-augustus-gene-1.37, maker-scaffold926-snap-gene-1.18, maker-scaffold2124-augustus-gene-0.42, maker-scaffold2067-snap-gene-0.36, augustus_masked-scaffold9623-abinit-gene-0.4, maker-scaffold7126-augustus-gene-0.39, maker-scaffold1052-snap-gene-1.57, maker-scaffold7347-snap-gene-2.19, maker-scaffold11427-augustus-gene-0.31, maker-scaffold7388-augustus-gene-1.34, maker-scaffold430-augustus-gene-0.40, augustus_masked-scaffold6238-abinit-gene-0.5, maker-scaffold1913-snap-gene-1.49, maker-scaffold1402-augustus-gene-0.39, maker-scaffold2236-snap-gene-1.66, maker-scaffold5714-augustus-gene-0.22, maker-scaffold8505-snap-gene-0.28,
maker-scaffold740-snap-gene-1.36, snap_masked-scaffold9092-abinit-gene-1.13, maker-scaffold3073-snap-gene-0.51, maker-scaffold1004-snap-gene-1.36, snap_masked-scaffold9560-abinit-gene-0.23, maker-scaffold4509-snap-gene-0.32, augustus_masked-scaffold8336-abinit-gene-0.0, maker-scaffold843-augustus-gene-0.22, maker-scaffold3355-snap-gene-0.26, maker-scaffold5749-snap-gene-1.22, maker-scaffold10960-augustus-gene-0.36, maker-scaffold602-snap-gene-0.42, maker-scaffold7947-snap-gene-0.5, maker-scaffold5653-augustus-gene-0.21, maker-scaffold5528-snap-gene-0.16, maker-scaffold714-augustus-gene-1.46, snap_masked-scaffold1523-abinit-gene-0.24, snap_masked-scaffold517-abinit-gene-0.10, maker-scaffold561-augustus-gene-0.19, maker-scaffold4113-snap-gene-1.44, snap_masked-scaffold119-abinit-gene-1.14, maker-scaffold12373-snap-gene-0.15, snap_masked-scaffold2379-abinit-gene-0.6, maker-scaffold263-snap-gene-1.36, augustus_masked-scaffold5067-abinit-gene-0.1,
snap_masked-scaffold1005-abinit-gene-0.11, maker-scaffold2053-snap-gene-0.37, maker-scaffold10719-augustus-gene-0.10, maker-scaffold2732-augustus-gene-1.13, maker-scaffold2497-augustus-gene-0.39, maker-scaffold1224-augustus-gene-1.17, snap_masked-scaffold119-abinit-gene-0.9, maker-scaffold4295-augustus-gene-0.30, maker-scaffold5861-augustus-gene-1.25, maker-scaffold4222-snap-gene-0.46, snap_masked-scaffold983-abinit-gene-0.17, maker-scaffold3698-snap-gene-0.23, maker-scaffold613-snap-gene-0.34, maker-scaffold3134-augustus-gene-0.29, maker-scaffold3924-snap-gene-0.13, maker-scaffold4888-snap-gene-0.35, maker-scaffold8554-augustus-gene-1.18, maker-scaffold2782-augustus-gene-2.29, maker-scaffold6192-augustus-gene-1.32, augustus_masked-scaffold17804-abinit-gene-0.1, maker-scaffold5712-snap-gene-2.43, snap_masked-scaffold4296-abinit-gene-0.24, maker-scaffold13708-augustus-gene-0.20, maker-scaffold3712-snap-gene-0.24, snap_masked-scaffold13666-abinit-gene-0.18,
snap_masked-scaffold3736-abinit-gene-0.34, augustus_masked-scaffold750-abinit-gene-0.4, maker-scaffold4812-augustus-gene-0.33, augustus_masked-scaffold3714-abinit-gene-0.7, augustus_masked-scaffold1770-abinit-gene-1.5, maker-scaffold592-augustus-gene-1.36, maker-scaffold5710-snap-gene-0.3, maker-scaffold4300-augustus-gene-0.20, maker-scaffold4022-snap-gene-0.30, maker-scaffold401-snap-gene-0.34, snap_masked-scaffold9364-abinit-gene-0.6, maker-scaffold8204-snap-gene-0.26, maker-scaffold8020-augustus-gene-0.20, maker-scaffold6150-augustus-gene-0.21, snap_masked-scaffold11065-abinit-gene-0.7, maker-scaffold3102-augustus-gene-1.30, maker-scaffold812-snap-gene-2.39, maker-scaffold6229-augustus-gene-0.57, maker-scaffold7562-snap-gene-0.48, snap_masked-scaffold7388-abinit-gene-1.23, maker-scaffold10347-snap-gene-1.25, maker-scaffold7426-augustus-gene-0.11, augustus_masked-scaffold10865-abinit-gene-0.18, maker-scaffold3167-snap-gene-2.25, snap_masked-scaffold1280-abinit-gene-0.27,
maker-scaffold1327-augustus-gene-1.29, maker-scaffold955-augustus-gene-2.44, snap_masked-scaffold982-abinit-gene-0.17, augustus_masked-scaffold1493-abinit-gene-0.10, maker-scaffold5946-snap-gene-0.24, maker-scaffold2910-snap-gene-1.55, snap_masked-scaffold3161-abinit-gene-0.30, maker-scaffold1850-snap-gene-1.47, maker-scaffold5482-augustus-gene-1.49, maker-scaffold5019-augustus-gene-0.12, maker-scaffold4723-augustus-gene-0.26, maker-scaffold7608-snap-gene-0.41, maker-scaffold225-augustus-gene-1.9, maker-scaffold2236-augustus-gene-0.29, maker-scaffold773-snap-gene-0.32, maker-scaffold441-augustus-gene-1.31, maker-scaffold3203-augustus-gene-3.13, maker-scaffold914-snap-gene-1.54, maker-scaffold643-snap-gene-1.48, maker-scaffold481-augustus-gene-0.29, maker-scaffold12608-augustus-gene-0.23, maker-scaffold9640-augustus-gene-0.28, maker-scaffold2229-augustus-gene-0.30, maker-scaffold738-snap-gene-2.52, maker-scaffold404-snap-gene-0.50,
maker-scaffold10424-snap-gene-0.24, maker-scaffold7009-snap-gene-0.40, maker-scaffold51-snap-gene-1.61, augustus_masked-scaffold2557-abinit-gene-1.1, augustus_masked-scaffold3244-abinit-gene-1.0, maker-scaffold3688-snap-gene-0.41, augustus_masked-scaffold4432-abinit-gene-0.2, maker-scaffold203-snap-gene-1.35, augustus_masked-scaffold4382-abinit-gene-1.5, augustus_masked-scaffold914-abinit-gene-1.2, augustus_masked-scaffold1973-abinit-gene-0.5, snap_masked-scaffold1197-abinit-gene-2.25, maker-scaffold1219-augustus-gene-1.46, snap_masked-scaffold11974-abinit-gene-0.10, maker-scaffold1226-snap-gene-0.25, maker-scaffold3963-augustus-gene-0.10, snap_masked-scaffold14396-abinit-gene-0.16, maker-scaffold5369-snap-gene-0.39, maker-scaffold18031-augustus-gene-0.2, augustus_masked-scaffold1899-abinit-gene-0.2, maker-scaffold6123-snap-gene-0.24, snap_masked-scaffold5434-abinit-gene-0.13, maker-scaffold1053-snap-gene-0.24, maker-scaffold6883-snap-gene-0.6, maker-scaffold7437-augustus-gene-0.31,
augustus_masked-scaffold942-abinit-gene-1.8, snap_masked-scaffold1561-abinit-gene-0.22, maker-scaffold5841-augustus-gene-1.46, augustus_masked-scaffold1946-abinit-gene-1.17, maker-scaffold2066-augustus-gene-1.17, maker-scaffold2381-augustus-gene-0.32, maker-scaffold14600-snap-gene-0.25, snap_masked-scaffold3435-abinit-gene-0.29, maker-scaffold6672-augustus-gene-0.28, maker-scaffold2167-augustus-gene-0.26, snap_masked-scaffold7668-abinit-gene-0.2, maker-scaffold789-augustus-gene-0.26, maker-scaffold3668-augustus-gene-1.48, maker-scaffold991-augustus-gene-1.23, maker-scaffold925-snap-gene-3.36, maker-scaffold2993-snap-gene-0.8, maker-scaffold1057-augustus-gene-1.40, maker-scaffold2674-snap-gene-0.13, maker-scaffold6052-snap-gene-0.44, maker-scaffold1794-snap-gene-0.40, maker-scaffold471-snap-gene-0.31, augustus_masked-scaffold3701-abinit-gene-0.6, maker-scaffold3203-augustus-gene-2.40, maker-scaffold1387-snap-gene-0.40, maker-scaffold5315-augustus-gene-2.13,
maker-scaffold458-snap-gene-0.37, snap_masked-scaffold1476-abinit-gene-1.13, maker-C8454103-snap-gene-0.1, maker-scaffold1003-augustus-gene-1.28, maker-scaffold371-augustus-gene-0.32, maker-scaffold5339-augustus-gene-0.31, maker-scaffold3973-augustus-gene-0.35, maker-scaffold8973-snap-gene-0.31, maker-scaffold15847-snap-gene-0.30, augustus_masked-scaffold3316-abinit-gene-0.2, maker-scaffold12265-augustus-gene-0.8, maker-scaffold462-snap-gene-3.50, maker-scaffold83-augustus-gene-0.28, maker-scaffold1750-snap-gene-1.40, maker-scaffold2042-snap-gene-2.46, maker-scaffold2964-augustus-gene-0.28, snap_masked-scaffold3223-abinit-gene-2.27, snap_masked-scaffold768-abinit-gene-0.24, snap_masked-scaffold10471-abinit-gene-0.14, augustus_masked-scaffold5567-abinit-gene-1.10, snap_masked-scaffold2368-abinit-gene-0.18, maker-scaffold5002-augustus-gene-0.36, maker-scaffold6042-snap-gene-1.56, augustus_masked-scaffold11721-abinit-gene-0.2, augustus_masked-scaffold3921-abinit-gene-0.4,
maker-scaffold51-augustus-gene-3.48, maker-scaffold5600-snap-gene-0.44, augustus_masked-scaffold10291-abinit-gene-0.1, maker-scaffold3816-augustus-gene-0.23, maker-scaffold1404-snap-gene-1.36, maker-scaffold1632-snap-gene-0.42, maker-scaffold4406-augustus-gene-0.29, maker-scaffold330-augustus-gene-1.46, snap_masked-scaffold321-abinit-gene-0.8, snap_masked-scaffold3511-abinit-gene-0.12, maker-scaffold2550-snap-gene-0.48, snap_masked-scaffold110-abinit-gene-1.12, maker-scaffold1191-augustus-gene-0.39, maker-scaffold7262-snap-gene-0.17, maker-scaffold87-augustus-gene-1.15, snap_masked-scaffold2026-abinit-gene-0.7, maker-scaffold399-augustus-gene-0.34, augustus_masked-scaffold13420-abinit-gene-0.1, maker-scaffold1749-augustus-gene-1.32, maker-scaffold2307-augustus-gene-1.40, maker-scaffold7165-augustus-gene-0.24, maker-scaffold1535-snap-gene-1.56, maker-scaffold3453-snap-gene-0.43, maker-scaffold119-snap-gene-1.44, snap_masked-scaffold3116-abinit-gene-0.22,
maker-scaffold7403-augustus-gene-0.7, maker-scaffold11820-augustus-gene-0.2, augustus_masked-scaffold3453-abinit-gene-0.9, snap_masked-scaffold1506-abinit-gene-1.7, maker-scaffold683-augustus-gene-0.47, snap_masked-scaffold1154-abinit-gene-0.12, maker-scaffold5353-augustus-gene-0.25, augustus_masked-scaffold1795-abinit-gene-1.7, maker-scaffold2236-augustus-gene-2.17, maker-scaffold2042-snap-gene-2.42, maker-scaffold2816-snap-gene-0.40, snap_masked-scaffold13328-abinit-gene-0.1, maker-scaffold320-snap-gene-0.29, maker-scaffold1304-snap-gene-1.53, maker-scaffold773-augustus-gene-0.29, snap_masked-scaffold1052-abinit-gene-1.23, maker-scaffold1639-snap-gene-1.23, maker-scaffold2033-augustus-gene-0.38, maker-scaffold3087-augustus-gene-1.22, augustus_masked-scaffold5012-abinit-gene-0.0, snap_masked-scaffold82-abinit-gene-3.16, maker-scaffold5486-augustus-gene-2.56, augustus_masked-scaffold2088-abinit-gene-0.7, maker-scaffold14131-snap-gene-0.14, maker-scaffold3123-augustus-gene-0.25,
maker-scaffold3430-augustus-gene-1.53, maker-scaffold2916-augustus-gene-0.17, maker-scaffold4853-augustus-gene-0.24, maker-scaffold13762-snap-gene-0.3, maker-scaffold135-snap-gene-1.45, snap_masked-scaffold3729-abinit-gene-0.20, maker-scaffold5926-augustus-gene-1.39, maker-scaffold1899-augustus-gene-1.29, maker-scaffold3275-augustus-gene-0.39, maker-scaffold8044-snap-gene-0.13, maker-scaffold12053-augustus-gene-0.21, maker-scaffold17554-snap-gene-0.3, maker-scaffold3668-snap-gene-1.51, snap_masked-scaffold1744-abinit-gene-0.8, maker-scaffold4982-snap-gene-0.55, maker-scaffold5861-snap-gene-1.31, maker-scaffold3143-augustus-gene-0.26, augustus_masked-scaffold9036-abinit-gene-0.5, snap_masked-scaffold5051-abinit-gene-1.14, maker-scaffold2856-augustus-gene-1.12, maker-C8461915-snap-gene-0.2, maker-scaffold2950-snap-gene-0.37, maker-scaffold5002-augustus-gene-0.42, snap_masked-C8470759-abinit-gene-0.1, snap_masked-scaffold3213-abinit-gene-0.11,
maker-scaffold4212-snap-gene-0.32, maker-scaffold1387-snap-gene-0.44, snap_masked-scaffold2443-abinit-gene-3.26, maker-scaffold3590-snap-gene-0.37, maker-scaffold3482-snap-gene-0.43, augustus_masked-scaffold51-abinit-gene-0.10, snap_masked-scaffold10043-abinit-gene-0.4, maker-scaffold5159-snap-gene-1.49, maker-scaffold2891-augustus-gene-1.26, snap_masked-scaffold2891-abinit-gene-0.14, maker-scaffold4139-snap-gene-0.34, snap_masked-scaffold313-abinit-gene-0.20, maker-scaffold8621-snap-gene-0.35, maker-scaffold5985-snap-gene-0.37, snap_masked-scaffold5147-abinit-gene-0.20, maker-scaffold4249-augustus-gene-1.32, maker-scaffold5042-augustus-gene-0.45, maker-scaffold2966-augustus-gene-0.33, maker-scaffold9955-augustus-gene-0.21, maker-scaffold3870-augustus-gene-0.14, maker-scaffold2580-augustus-gene-0.28, augustus_masked-scaffold1023-abinit-gene-0.3, maker-scaffold4465-augustus-gene-0.27, maker-scaffold4382-snap-gene-0.42, snap_masked-scaffold8941-abinit-gene-0.6,
maker-scaffold15-augustus-gene-0.35, maker-scaffold553-augustus-gene-5.25, snap_masked-scaffold5665-abinit-gene-0.12, augustus_masked-scaffold7186-abinit-gene-0.12, maker-scaffold116-augustus-gene-0.35, maker-scaffold1298-snap-gene-1.22, snap_masked-scaffold11304-abinit-gene-0.4, maker-scaffold4998-snap-gene-0.31, maker-scaffold6034-snap-gene-0.20, augustus_masked-scaffold6901-abinit-gene-0.2, maker-scaffold329-augustus-gene-0.19, augustus_masked-scaffold304-abinit-gene-3.3, snap_masked-scaffold809-abinit-gene-0.31, maker-scaffold1104-snap-gene-1.40, augustus_masked-scaffold2395-abinit-gene-0.0, maker-scaffold9300-snap-gene-0.19, maker-scaffold15932-augustus-gene-0.2, maker-scaffold1346-snap-gene-0.57, maker-scaffold6042-augustus-gene-0.32, maker-scaffold3686-snap-gene-0.15, maker-scaffold2395-augustus-gene-0.23, maker-scaffold1304-snap-gene-0.42, maker-scaffold7346-augustus-gene-0.16, maker-scaffold3322-snap-gene-0.42, maker-scaffold13803-augustus-gene-0.25,
maker-scaffold6421-augustus-gene-0.35, maker-scaffold2714-snap-gene-0.44, maker-scaffold9005-augustus-gene-0.28, maker-scaffold7786-augustus-gene-1.20, maker-scaffold3476-augustus-gene-0.39, maker-scaffold6518-augustus-gene-1.29, maker-scaffold1067-snap-gene-0.32, maker-scaffold7833-augustus-gene-0.26, maker-scaffold348-snap-gene-0.12, maker-scaffold1767-snap-gene-1.34, maker-scaffold1199-snap-gene-0.13, snap_masked-scaffold13597-abinit-gene-0.2, maker-scaffold8125-snap-gene-0.18, maker-scaffold5297-snap-gene-0.54, maker-scaffold11293-augustus-gene-0.28, snap_masked-scaffold2780-abinit-gene-0.28, maker-scaffold3813-augustus-gene-0.28, maker-scaffold6764-augustus-gene-0.13, maker-scaffold138-augustus-gene-0.46, maker-scaffold5051-snap-gene-1.32, augustus_masked-scaffold6774-abinit-gene-1.0, maker-scaffold1639-snap-gene-1.19, maker-scaffold6829-augustus-gene-0.32, snap_masked-scaffold2229-abinit-gene-0.22, maker-scaffold2913-snap-gene-3.48,
maker-scaffold5695-augustus-gene-0.37, maker-scaffold5807-snap-gene-0.41, maker-scaffold629-snap-gene-0.32, maker-scaffold3279-snap-gene-0.30, maker-scaffold3204-snap-gene-1.30, maker-scaffold3829-augustus-gene-0.46, maker-scaffold952-snap-gene-0.5, snap_masked-scaffold4286-abinit-gene-1.7, snap_masked-scaffold652-abinit-gene-0.14, snap_masked-scaffold5635-abinit-gene-1.11, snap_masked-scaffold12369-abinit-gene-0.21, snap_masked-scaffold2890-abinit-gene-1.30, maker-scaffold1293-augustus-gene-1.30, snap_masked-scaffold2891-abinit-gene-1.17, maker-scaffold2163-snap-gene-1.49, maker-scaffold3337-augustus-gene-0.32, maker-scaffold3333-snap-gene-0.50, maker-scaffold3063-augustus-gene-1.47, maker-scaffold2915-augustus-gene-0.17, snap_masked-scaffold7272-abinit-gene-0.7, maker-scaffold3400-snap-gene-0.44, maker-scaffold1064-augustus-gene-2.35, augustus_masked-scaffold3597-abinit-gene-0.7, snap_masked-scaffold10799-abinit-gene-0.9, augustus_masked-scaffold4156-abinit-gene-0.10,
snap_masked-scaffold2490-abinit-gene-0.26, maker-scaffold5567-augustus-gene-0.36, maker-scaffold1007-augustus-gene-0.43, maker-scaffold474-augustus-gene-0.38, maker-scaffold2153-snap-gene-1.61, maker-scaffold3099-augustus-gene-0.31, snap_masked-scaffold4978-abinit-gene-0.17, maker-scaffold7838-augustus-gene-0.27, maker-scaffold3097-snap-gene-0.33, maker-scaffold1886-augustus-gene-1.47, maker-scaffold5075-augustus-gene-0.35, maker-scaffold937-snap-gene-0.53, maker-scaffold6362-snap-gene-0.8, maker-scaffold3302-snap-gene-0.10, snap_masked-scaffold2696-abinit-gene-0.18, augustus_masked-scaffold5034-abinit-gene-0.1, maker-scaffold5151-augustus-gene-0.29, augustus_masked-scaffold4676-abinit-gene-0.1, augustus_masked-scaffold115-abinit-gene-2.9, maker-scaffold4291-snap-gene-0.34, snap_masked-scaffold1974-abinit-gene-0.8, snap_masked-scaffold925-abinit-gene-0.25, maker-scaffold6447-augustus-gene-1.10, maker-scaffold140-augustus-gene-0.35, augustus_masked-scaffold3495-abinit-gene-0.1,
maker-scaffold3695-snap-gene-0.27, maker-scaffold4770-snap-gene-0.7, maker-scaffold8295-snap-gene-0.27, maker-scaffold4944-snap-gene-0.31, snap_masked-scaffold4524-abinit-gene-0.14, maker-scaffold2194-snap-gene-2.14, maker-scaffold2744-snap-gene-0.23, maker-scaffold3854-snap-gene-0.41, maker-scaffold15925-snap-gene-0.8, maker-scaffold1366-snap-gene-0.31, maker-scaffold3225-snap-gene-0.21, maker-scaffold3308-snap-gene-1.33, snap_masked-scaffold5709-abinit-gene-0.19, maker-scaffold364-snap-gene-1.40, maker-scaffold13892-augustus-gene-0.35, maker-scaffold7159-snap-gene-0.24, maker-scaffold867-augustus-gene-1.29, maker-scaffold8269-augustus-gene-0.47, maker-scaffold10284-augustus-gene-0.46, maker-scaffold3412-augustus-gene-3.30, maker-scaffold11014-augustus-gene-0.15, maker-scaffold4449-snap-gene-0.33, maker-scaffold5560-augustus-gene-0.27, maker-scaffold116-augustus-gene-0.40, maker-scaffold9358-snap-gene-0.42,
maker-scaffold7328-snap-gene-0.20, maker-scaffold712-snap-gene-0.19, maker-scaffold4564-snap-gene-0.47, maker-scaffold1181-augustus-gene-0.19, maker-scaffold7492-augustus-gene-0.34, snap_masked-scaffold346-abinit-gene-2.24, maker-scaffold2056-snap-gene-0.41, maker-scaffold4070-snap-gene-0.29, snap_masked-scaffold890-abinit-gene-1.20, maker-scaffold3287-snap-gene-1.19, maker-scaffold7419-snap-gene-0.29, maker-scaffold4823-snap-gene-0.47, maker-scaffold281-augustus-gene-1.14, augustus_masked-scaffold3820-abinit-gene-0.11, maker-scaffold2345-augustus-gene-2.39, maker-scaffold5926-augustus-gene-0.40, maker-scaffold940-augustus-gene-2.22, augustus_masked-C8328453-abinit-gene-0.0, maker-scaffold525-augustus-gene-3.37, maker-scaffold3929-snap-gene-0.32, maker-scaffold4012-augustus-gene-1.35, maker-scaffold5089-snap-gene-1.44, snap_masked-scaffold9240-abinit-gene-0.16, maker-scaffold1402-snap-gene-1.37, maker-scaffold1813-snap-gene-0.36,
maker-scaffold765-augustus-gene-0.17, maker-scaffold6197-snap-gene-0.7, maker-scaffold942-snap-gene-0.32, maker-scaffold1733-snap-gene-0.25, maker-scaffold7349-augustus-gene-1.40, maker-scaffold4249-augustus-gene-1.33, maker-scaffold5501-snap-gene-0.11, maker-scaffold2475-augustus-gene-0.30, maker-scaffold6912-snap-gene-0.36, augustus_masked-scaffold12229-abinit-gene-0.0, maker-scaffold2714-snap-gene-1.43, maker-scaffold2218-augustus-gene-0.22, maker-scaffold113-snap-gene-0.31, maker-scaffold8444-snap-gene-1.25, snap_masked-scaffold3712-abinit-gene-2.15, maker-scaffold127-augustus-gene-0.17, augustus_masked-scaffold664-abinit-gene-3.2, maker-scaffold3141-augustus-gene-1.20, snap_masked-scaffold8798-abinit-gene-0.10, augustus_masked-scaffold2359-abinit-gene-0.8, maker-scaffold5314-snap-gene-0.19, snap_masked-scaffold5861-abinit-gene-1.13, maker-scaffold18316-augustus-gene-0.4, maker-scaffold10582-snap-gene-0.34, maker-scaffold302-snap-gene-1.27,
maker-scaffold3355-snap-gene-0.29, maker-scaffold6435-snap-gene-0.55, maker-scaffold585-augustus-gene-1.53, maker-scaffold16948-augustus-gene-0.6, maker-scaffold1702-snap-gene-0.44, maker-scaffold3564-augustus-gene-0.30, maker-scaffold456-snap-gene-0.44, maker-scaffold5002-augustus-gene-2.12, maker-scaffold1316-snap-gene-0.46, maker-scaffold553-augustus-gene-3.48, maker-scaffold1119-snap-gene-0.43, maker-scaffold2063-snap-gene-1.34, maker-scaffold1303-snap-gene-0.40, augustus_masked-scaffold180-abinit-gene-0.9, maker-scaffold15428-snap-gene-0.12, maker-scaffold1898-augustus-gene-0.40, maker-scaffold328-snap-gene-0.32, maker-scaffold4510-snap-gene-0.11, maker-scaffold1723-snap-gene-0.24, maker-scaffold1934-snap-gene-1.67, maker-scaffold5665-augustus-gene-0.22, augustus_masked-scaffold711-abinit-gene-0.9, maker-scaffold3628-snap-gene-0.44, maker-scaffold2091-snap-gene-0.14, maker-scaffold3765-snap-gene-0.42,
maker-scaffold4955-augustus-gene-0.14, maker-scaffold674-snap-gene-0.28, maker-scaffold7497-snap-gene-0.31, maker-scaffold3665-snap-gene-0.31, maker-scaffold137-snap-gene-0.37, maker-scaffold4252-augustus-gene-0.46, maker-scaffold3474-snap-gene-0.34, augustus_masked-scaffold404-abinit-gene-6.2, maker-scaffold8095-snap-gene-0.45, maker-scaffold3805-augustus-gene-1.23, maker-scaffold10268-augustus-gene-0.36, maker-scaffold5281-augustus-gene-0.11, maker-scaffold2975-snap-gene-3.39, maker-scaffold9172-snap-gene-0.24, augustus_masked-scaffold5539-abinit-gene-0.0, maker-scaffold204-snap-gene-0.55, maker-scaffold981-snap-gene-0.39, maker-scaffold562-augustus-gene-1.35, maker-scaffold165-augustus-gene-0.35, maker-scaffold2443-snap-gene-0.39, maker-scaffold1184-snap-gene-0.26, maker-scaffold1093-snap-gene-0.50, maker-scaffold4339-snap-gene-0.44, snap_masked-scaffold5913-abinit-gene-1.23, maker-scaffold2713-augustus-gene-0.21,
snap_masked-scaffold663-abinit-gene-0.10, maker-scaffold3009-augustus-gene-0.28, maker-scaffold7116-snap-gene-0.24, maker-scaffold5675-snap-gene-0.40, maker-scaffold5186-snap-gene-0.27, maker-scaffold762-snap-gene-1.37, augustus_masked-scaffold1853-abinit-gene-0.0, maker-scaffold3853-snap-gene-0.34, maker-scaffold4888-augustus-gene-0.25, maker-scaffold1931-augustus-gene-0.41, maker-scaffold1464-augustus-gene-0.46, maker-scaffold3892-snap-gene-0.6, maker-scaffold782-augustus-gene-1.31, augustus_masked-scaffold358-abinit-gene-0.5, maker-scaffold8292-snap-gene-0.40, maker-scaffold442-snap-gene-1.41, maker-scaffold14142-snap-gene-0.34, augustus_masked-scaffold6556-abinit-gene-0.9, maker-scaffold1518-augustus-gene-0.32, maker-scaffold1636-augustus-gene-0.32, augustus_masked-scaffold3569-abinit-gene-1.8, maker-scaffold2509-augustus-gene-0.32, snap_masked-scaffold10085-abinit-gene-0.25, maker-scaffold3701-snap-gene-0.45, maker-scaffold523-snap-gene-0.13,
augustus_masked-scaffold4027-abinit-gene-1.1, maker-scaffold3338-snap-gene-0.28, snap_masked-scaffold1054-abinit-gene-0.25, maker-scaffold4692-snap-gene-0.34, maker-scaffold10879-snap-gene-0.37, maker-scaffold118-augustus-gene-1.56, maker-scaffold5851-snap-gene-0.48, maker-scaffold12946-augustus-gene-0.24, maker-scaffold9320-snap-gene-0.36, snap_masked-C8386517-abinit-gene-0.1, snap_masked-scaffold6192-abinit-gene-0.14, maker-scaffold5975-snap-gene-0.54, snap_masked-scaffold3145-abinit-gene-1.35, snap_masked-scaffold17555-abinit-gene-0.6, maker-scaffold1271-snap-gene-1.16, snap_masked-scaffold7842-abinit-gene-2.25, maker-scaffold5040-augustus-gene-0.29, maker-scaffold1275-snap-gene-1.33, maker-scaffold5714-augustus-gene-1.23, maker-scaffold252-snap-gene-0.36, maker-scaffold1898-snap-gene-0.51, maker-scaffold15847-snap-gene-0.31, maker-scaffold1491-augustus-gene-0.33, maker-scaffold73-snap-gene-0.42, maker-scaffold1087-augustus-gene-0.39,
maker-scaffold7756-augustus-gene-0.22, augustus_masked-scaffold8753-abinit-gene-0.5, maker-scaffold3255-snap-gene-0.48, maker-scaffold9775-snap-gene-0.39, maker-scaffold126-augustus-gene-0.27, maker-scaffold3566-snap-gene-0.25, maker-scaffold1325-augustus-gene-1.40, maker-scaffold2098-snap-gene-0.35, maker-scaffold2585-augustus-gene-0.34, augustus_masked-scaffold913-abinit-gene-0.7, maker-scaffold5975-snap-gene-0.60, augustus_masked-C8374757-abinit-gene-0.0, maker-scaffold1256-augustus-gene-0.30, augustus_masked-scaffold1101-abinit-gene-0.1, snap_masked-scaffold2205-abinit-gene-1.20, snap_masked-scaffold2703-abinit-gene-1.30, maker-scaffold164-augustus-gene-0.15, maker-scaffold141-augustus-gene-0.31, snap_masked-scaffold12549-abinit-gene-0.1, maker-scaffold14756-snap-gene-0.6, augustus_masked-scaffold2153-abinit-gene-1.0, maker-scaffold16582-snap-gene-0.17, maker-scaffold2086-snap-gene-0.33, maker-scaffold8837-snap-gene-0.50, maker-scaffold3511-snap-gene-0.40,
maker-scaffold130-snap-gene-2.39, maker-scaffold2893-snap-gene-1.41, maker-scaffold4230-snap-gene-1.34, maker-scaffold12697-augustus-gene-0.16, maker-scaffold1062-augustus-gene-4.21, maker-scaffold5150-snap-gene-0.20, maker-scaffold262-augustus-gene-0.21, maker-scaffold6933-snap-gene-0.16, maker-scaffold5445-augustus-gene-0.29, maker-scaffold12446-augustus-gene-0.20, maker-scaffold2675-snap-gene-0.35, maker-scaffold6872-snap-gene-0.7, maker-scaffold202-snap-gene-0.35, maker-scaffold732-snap-gene-0.26, maker-scaffold6351-augustus-gene-1.23, maker-scaffold1297-augustus-gene-1.33, maker-scaffold5458-snap-gene-1.42, augustus_masked-scaffold4798-abinit-gene-0.7, maker-scaffold105-snap-gene-6.37, maker-scaffold587-snap-gene-1.58, snap_masked-scaffold10416-abinit-gene-0.16, maker-scaffold2112-augustus-gene-1.32, maker-scaffold2578-snap-gene-1.32, maker-scaffold2039-augustus-gene-0.3, maker-scaffold226-snap-gene-0.48,
maker-scaffold942-snap-gene-2.45, maker-scaffold3368-snap-gene-2.18, maker-scaffold603-augustus-gene-0.38, maker-scaffold1135-augustus-gene-1.18, maker-scaffold6042-augustus-gene-1.52, maker-scaffold5473-snap-gene-1.15, maker-scaffold2615-augustus-gene-2.39, maker-scaffold1464-augustus-gene-0.50, maker-scaffold13671-snap-gene-0.10, maker-scaffold4924-snap-gene-2.17, maker-scaffold3083-augustus-gene-0.25, maker-scaffold4780-augustus-gene-0.15, maker-scaffold18579-augustus-gene-0.2, maker-scaffold1945-snap-gene-0.41, augustus_masked-scaffold47-abinit-gene-1.4, snap_masked-scaffold8111-abinit-gene-0.11, snap_masked-scaffold2360-abinit-gene-3.5, augustus_masked-scaffold470-abinit-gene-0.2, maker-scaffold5782-augustus-gene-0.17, maker-scaffold6383-augustus-gene-1.41, maker-scaffold2092-snap-gene-0.33, maker-scaffold10630-augustus-gene-0.26, snap_masked-scaffold4725-abinit-gene-1.28, maker-scaffold15688-augustus-gene-0.9, maker-scaffold6383-snap-gene-2.49,
maker-scaffold5926-snap-gene-0.45, maker-scaffold1033-snap-gene-0.33, maker-scaffold247-snap-gene-0.29, maker-scaffold3575-augustus-gene-0.31, maker-scaffold4562-augustus-gene-0.13, maker-scaffold8282-snap-gene-0.26, augustus_masked-scaffold1346-abinit-gene-2.6, maker-scaffold9975-snap-gene-0.52, maker-scaffold6243-augustus-gene-0.41, maker-scaffold10187-augustus-gene-0.37, maker-scaffold4983-snap-gene-0.35, snap_masked-scaffold4349-abinit-gene-2.35, maker-scaffold3444-augustus-gene-0.4, maker-scaffold2435-snap-gene-0.44, snap_masked-scaffold7570-abinit-gene-0.2, maker-scaffold6909-snap-gene-1.9, maker-scaffold2261-snap-gene-0.47, maker-scaffold2782-augustus-gene-0.48, maker-scaffold11388-snap-gene-0.31, maker-scaffold939-augustus-gene-0.35, maker-scaffold4547-snap-gene-1.39, maker-scaffold8269-augustus-gene-0.44, maker-scaffold2950-augustus-gene-1.45, maker-scaffold4627-augustus-gene-0.27, maker-scaffold1962-augustus-gene-0.42,
maker-scaffold94-augustus-gene-0.50, maker-scaffold3074-augustus-gene-0.34, maker-scaffold585-snap-gene-1.71, maker-scaffold561-augustus-gene-0.20, maker-scaffold1884-snap-gene-0.22, snap_masked-scaffold4103-abinit-gene-1.8, maker-scaffold325-snap-gene-0.22, maker-scaffold1146-augustus-gene-0.32, maker-scaffold883-snap-gene-4.53, maker-scaffold735-augustus-gene-0.42, maker-scaffold8488-snap-gene-0.12, snap_masked-scaffold3116-abinit-gene-3.17, maker-scaffold11367-snap-gene-0.50, augustus_masked-scaffold87-abinit-gene-1.5, augustus_masked-scaffold15732-abinit-gene-0.1, snap_masked-scaffold14278-abinit-gene-0.6, maker-scaffold587-augustus-gene-1.52, snap_masked-scaffold875-abinit-gene-0.12, maker-scaffold7352-snap-gene-0.38, maker-scaffold5475-snap-gene-0.32, snap_masked-scaffold5612-abinit-gene-0.2, maker-scaffold10471-snap-gene-0.28, snap_masked-scaffold13769-abinit-gene-0.3, maker-scaffold8333-snap-gene-0.23, maker-scaffold2938-augustus-gene-1.54

Regulon: maker-scaffold7926-augustus-gene-0.14 targets
